Pathway: Galactose metabolism - Kocuria flava
KEGG pathway kfv00052
Organism: Kocuria flava (Prokaryotes > Bacteria > Actinomycetota > Kocuria)
Genes are placed on KEGG's reference pathway by orthology. The organism may not use every step.
Class: Metabolism > Carbohydrate metabolism

[UDP-Gal biosynthesis, Gal => UDP-Gal (module M00554, complete in this genome)]
1) alpha-D-Galactose => alpha-D-Galactose 1-phosphate. ATP + alpha-D-Galactose <=> ADP + alpha-D-Galactose 1-phosphate (R01092, EC 2.7.1.6). Catalysed by galactokinase: AS188_14665.
2) alpha-D-Galactose 1-phosphate <=> UDP-alpha-D-galactose. UDP-glucose + alpha-D-Galactose 1-phosphate <=> D-Glucose 1-phosphate + UDP-alpha-D-galactose (R00955, EC 2.7.7.12). Catalysed by UDPglucose--hexose-1-phosphate uridylyltransferase: AS188_14670.

[UDP-Galf biosynthesis, UDP-Glc => UDP-Galf (module M01004, complete in this genome)]
1) UDP-glucose <=> UDP-alpha-D-galactose (R00291, EC 5.1.3.2). Catalysed by UDP-glucose 4-epimerase: AS188_13360.
2) UDP-alpha-D-galactose <=> UDP-alpha-D-galactofuranose (R00505, EC 5.4.99.9). Catalysed by UDP-galactopyranose mutase: AS188_13015.

[Further reactions]
* D-Tagatose 6-phosphate <=> D-Tagatose 1,6-bisphosphate. D-Tagatose 6-phosphate + ATP <=> D-Tagatose 1,6-bisphosphate + ADP (R03236, EC 2.7.1.11). Catalysed by ATP-dependent phosphofructokinase / diphosphate-dependent phosphofructokinase: AS188_10385, AS188_14200.
* Lactose => alpha-D-Glucose + D-Galactose. Lactose + H2O <=> alpha-D-Glucose + D-Galactose (R01678, EC 3.2.1.23). Catalysed by beta-galactosidase: AS188_14705.
* Galactan => D-Galactose. Galactan + H2O <=> D-Galactose + Galactan (R01105, EC 3.2.1.23). Catalysed by beta-galactosidase: AS188_14705.
* alpha-D-Galactosyl-(1->3)-1D-myo-inositol <=> D-Galactose + myo-Inositol. alpha-D-Galactosyl-(1->3)-1D-myo-inositol + H2O <=> myo-Inositol + D-Galactose (R01194, EC 3.2.1.22). Catalysed by alpha-galactosidase: AS188_14680.
* Raffinose => Sucrose. Raffinose + H2O <=> D-Galactose + Sucrose (R01103, EC 3.2.1.22). Catalysed by alpha-galactosidase: AS188_14680.
* Sucrose => D-Glucose + D-Fructose. Sucrose + H2O <=> D-Fructose + D-Glucose (R00801, EC 3.2.1.10, 3.2.1.20). Catalysed by oligo-1,6-glucosidase: AS188_14710; alpha-glucosidase: AS188_01455, AS188_10400.
* Melibiose => D-Galactose + D-Glucose. Melibiose + H2O <=> D-Galactose + D-Glucose (R01101, EC 3.2.1.22). Catalysed by alpha-galactosidase: AS188_14680.
* Stachyose => D-Galactose + Raffinose. Stachyose + H2O <=> Raffinose + D-Galactose (R03634, EC 3.2.1.22). Catalysed by alpha-galactosidase: AS188_14680.
* D-Gal alpha 1->6D-Gal alpha 1->6D-Glucose => Melibiose + D-Galactose. D-Gal alpha 1->6D-Gal alpha 1->6D-Glucose + H2O <=> D-Galactose + Melibiose (R05549, EC 3.2.1.22). Catalysed by alpha-galactosidase: AS188_14680.
* D-Glucose 1-phosphate <=> UDP-glucose. UTP + D-Glucose 1-phosphate <=> Diphosphate + UDP-glucose (R00289, EC 2.7.7.9). Catalysed by UTP--glucose-1-phosphate uridylyltransferase: AS188_13670.
* D-Glucose 1-phosphate <=> alpha-D-Glucose 6-phosphate (R00959, EC 5.4.2.2). Catalysed by phosphoglucomutase: AS188_05885.
* 3-beta-D-Galactosyl-sn-glycerol <=> Glycerol + D-Galactose. 3-beta-D-Galactosyl-sn-glycerol + H2O <=> D-Galactose + Glycerol (R01104, EC 3.2.1.22). Catalysed by alpha-galactosidase: AS188_14680.
* Epimelibiose <=> D-Mannose + D-Galactose. Epimelibiose + H2O <=> D-Mannose + D-Galactose (R01329, EC 3.2.1.22). Catalysed by alpha-galactosidase: AS188_14680.
* Melibiitol <=> D-Sorbitol + D-Galactose. Melibiitol + H2O <=> D-Sorbitol + D-Galactose (R02926, EC 3.2.1.22). Catalysed by alpha-galactosidase: AS188_14680.

[Modules complete in this genome]
* UDP-Gal biosynthesis, Gal => UDP-Gal (M00554)
* UDP-Galf biosynthesis, UDP-Glc => UDP-Galf (M01004)
